# Galactose metabolism - Paracoccus aestuarii
KEGG pathway paex00052
Organism: Paracoccus aestuarii (Prokaryotes > Bacteria > Alphaproteobacteria > Paracoccus)
Genes are placed on KEGG's reference pathway by orthology. The organism may not use every step.
Class: Metabolism > Carbohydrate metabolism

## UDP-Galf biosynthesis, UDP-Glc => UDP-Galf (module M01004, complete in this genome)
Step 1: UDP-glucose <=> UDP-alpha-D-galactose (R00291, EC 5.1.3.2). Catalysed by UDP-glucose 4-epimerase: galE (JHW48_01295).
Step 2: UDP-alpha-D-galactose <=> UDP-alpha-D-galactofuranose (R00505, EC 5.4.99.9). Catalysed by UDP-galactopyranose mutase: glf (JHW48_00030).

## Further reactions
* D-Galactose <=> alpha-D-Galactose (R10619, EC 5.1.3.3). Catalysed by aldose 1-epimerase: JHW48_17250.
* D-Galactonate => 2-Dehydro-3-deoxy-D-galactonate. D-Galactonate <=> 2-Dehydro-3-deoxy-D-galactonate + H2O (R03033, EC 4.2.1.6). Catalysed by galactonate dehydratase: dgoD (JHW48_17210).
* 2-Dehydro-3-deoxy-6-phospho-D-galactonate => D-Glyceraldehyde 3-phosphate. 2-Dehydro-3-deoxy-6-phospho-D-galactonate <=> Pyruvate + D-Glyceraldehyde 3-phosphate (R01064, EC 4.1.2.21). Catalysed by 2-dehydro-3-deoxyphosphogalactonate aldolase: JHW48_17165.
* D-Tagatose 6-phosphate <=> D-Tagatose 1,6-bisphosphate. D-Tagatose 6-phosphate + ATP <=> D-Tagatose 1,6-bisphosphate + ADP (R03236, EC 2.7.1.11). Catalysed by 6-phosphofructokinase 2: JHW48_13195.
* D-Tagatose 6-phosphate <=> D-Tagatose 1,6-bisphosphate. CTP + D-Tagatose 6-phosphate <=> CDP + D-Tagatose 1,6-bisphosphate (R03237, EC 2.7.1.11). Catalysed by 6-phosphofructokinase 2: JHW48_13195.
* D-Tagatose 6-phosphate <=> D-Tagatose 1,6-bisphosphate. UTP + D-Tagatose 6-phosphate <=> UDP + D-Tagatose 1,6-bisphosphate (R03238, EC 2.7.1.11). Catalysed by 6-phosphofructokinase 2: JHW48_13195.
* D-Tagatose 6-phosphate <=> D-Tagatose 1,6-bisphosphate. ITP + D-Tagatose 6-phosphate <=> IDP + D-Tagatose 1,6-bisphosphate (R03239, EC 2.7.1.11). Catalysed by 6-phosphofructokinase 2: JHW48_13195.
* D-Galactose => D-Galactono-1,4-lactone. D-Galactose + NAD+ <=> D-Galactono-1,4-lactone + NADH + H+ (R01094, EC 1.1.1.48). Catalysed by D-galactose 1-dehydrogenase: JHW48_00910, JHW48_17205.
* D-Galactose => D-Galactono-1,4-lactone. D-Galactose + NADP+ <=> D-Galactono-1,4-lactone + NADPH + H+ (R01097, EC 1.1.1.48). Catalysed by D-galactose 1-dehydrogenase: JHW48_00910, JHW48_17205.
* Lactose => alpha-D-Glucose + D-Galactose. Lactose + H2O <=> alpha-D-Glucose + D-Galactose (R01678, EC 3.2.1.23). Catalysed by beta-galactosidase: JHW48_17215.
* alpha-D-Glucose <=> alpha-D-Glucose 6-phosphate. ATP + alpha-D-Glucose <=> ADP + alpha-D-Glucose 6-phosphate (R01786, EC 2.7.1.2). Catalysed by glucokinase: JHW48_00475.
* Galactan => D-Galactose. Galactan + H2O <=> D-Galactose + Galactan (R01105, EC 3.2.1.23). Catalysed by beta-galactosidase: JHW48_17215.
* alpha-D-Galactosyl-(1->3)-1D-myo-inositol <=> D-Galactose + myo-Inositol. alpha-D-Galactosyl-(1->3)-1D-myo-inositol + H2O <=> myo-Inositol + D-Galactose (R01194, EC 3.2.1.22). Catalysed by alpha-galactosidase: JHW48_17175.
* Raffinose => Sucrose. Raffinose + H2O <=> D-Galactose + Sucrose (R01103, EC 3.2.1.22). Catalysed by alpha-galactosidase: JHW48_17175.
* Sucrose => D-Glucose + D-Fructose. Sucrose + H2O <=> D-Fructose + D-Glucose (R00801, EC 3.2.1.20). Catalysed by alpha-glucosidase: JHW48_01935, JHW48_03355, JHW48_15455.
* Melibiose => D-Galactose + D-Glucose. Melibiose + H2O <=> D-Galactose + D-Glucose (R01101, EC 3.2.1.22). Catalysed by alpha-galactosidase: JHW48_17175.
* Stachyose => D-Galactose + Raffinose. Stachyose + H2O <=> Raffinose + D-Galactose (R03634, EC 3.2.1.22). Catalysed by alpha-galactosidase: JHW48_17175.
* D-Gal alpha 1->6D-Gal alpha 1->6D-Glucose => Melibiose + D-Galactose. D-Gal alpha 1->6D-Gal alpha 1->6D-Glucose + H2O <=> D-Galactose + Melibiose (R05549, EC 3.2.1.22). Catalysed by alpha-galactosidase: JHW48_17175.
* D-Glucose 1-phosphate <=> UDP-glucose. UTP + D-Glucose 1-phosphate <=> Diphosphate + UDP-glucose (R00289, EC 2.7.7.9). Catalysed by UTP--glucose-1-phosphate uridylyltransferase: JHW48_01290.
* 3-beta-D-Galactosyl-sn-glycerol <=> Glycerol + D-Galactose. 3-beta-D-Galactosyl-sn-glycerol + H2O <=> D-Galactose + Glycerol (R01104, EC 3.2.1.22). Catalysed by alpha-galactosidase: JHW48_17175.
* Epimelibiose <=> D-Mannose + D-Galactose. Epimelibiose + H2O <=> D-Mannose + D-Galactose (R01329, EC 3.2.1.22). Catalysed by alpha-galactosidase: JHW48_17175.
* Melibiitol <=> D-Sorbitol + D-Galactose. Melibiitol + H2O <=> D-Sorbitol + D-Galactose (R02926, EC 3.2.1.22). Catalysed by alpha-galactosidase: JHW48_17175.

## Modules complete in this genome
* UDP-Galf biosynthesis, UDP-Glc => UDP-Galf (M01004)
